DNA replication in Marinobacter antarcticus

Class: Genetic information processing. Proteins placed by automatic annotation (unreviewed entries).

Member: ribonucleoside-diphosphate reductase (EC 1.17.4.1). Genes: SAMN05216369_0617 (A0A1M6Q071), SAMN05216369_0618 (A0A1M6Q089)
  a 2'-deoxyribonucleoside 5'-diphosphate + [thioredoxin]-disulfide + H2O = a ribonucleoside 5'-diphosphate + [thioredoxin]-dithiol [RHEA:23252]
